# Methane metabolism - Desulfobacter hydrogenophilus
KEGG pathway dhg00680
Organism: Desulfobacter hydrogenophilus (Prokaryotes > Bacteria > Thermodesulfobacteriota > Desulfobacter)
Genes are placed on KEGG's reference pathway by orthology. The organism may not use every step.
Only part of this genome's gene assignments is listed here.
Class: Metabolism > Energy metabolism

## Serine biosynthesis, glycerate-3P => serine (module M00020, complete in this genome)
1) 3-Phospho-D-glycerate => 3-Phosphonooxypyruvate. 3-Phospho-D-glycerate + NAD+ <=> 3-Phosphonooxypyruvate + NADH + H+ (R01513, EC 1.1.1.95). Catalysed by D-3-phosphoglycerate dehydrogenase / 2-oxoglutarate reductase: EYB58_21865.
2) 3-Phosphonooxypyruvate => O-Phospho-L-serine. O-Phospho-L-serine + 2-Oxoglutarate <=> 3-Phosphonooxypyruvate + L-Glutamate (R04173, EC 2.6.1.52). Catalysed by phosphoserine aminotransferase: serC (EYB58_21870).
3) O-Phospho-L-serine => L-Serine. O-Phospho-L-serine + H2O <=> L-Serine + Orthophosphate (R00582, EC 3.1.3.3). Catalysed by phosphoserine phosphatase: serB (EYB58_06780); phosphoserine / homoserine phosphotransferase: thrH (EYB58_15230).

## Formaldehyde assimilation, serine pathway (module M00346, partly present)
1) Glycine => L-Serine. 5,10-Methylenetetrahydrofolate + Glycine + H2O <=> Tetrahydrofolate + L-Serine (R00945, EC 2.1.2.1). Catalysed by glycine hydroxymethyltransferase: EYB58_13745.
2) L-Serine => Hydroxypyruvate. Reaction R00588.
3) Hydroxypyruvate => D-Glycerate. D-Glycerate + NAD+ <=> Hydroxypyruvate + NADH + H+ (R01388, EC 1.1.1.29). Catalysed by glycerate dehydrogenase: EYB58_06365.
4) D-Glycerate => 2-Phospho-D-glycerate. D-Glycerate + ATP <=> 2-Phospho-D-glycerate + ADP (R08572, EC 2.7.1.165). Catalysed by glycerate 2-kinase: EYB58_08375.
5) 2-Phospho-D-glycerate <=> Phosphoenolpyruvate. 2-Phospho-D-glycerate <=> Phosphoenolpyruvate + H2O (R00658, EC 4.2.1.11). Catalysed by enolase 1/2/3: EYB58_04690, EYB58_20665.
6) Phosphoenolpyruvate => Oxaloacetate. Orthophosphate + Oxaloacetate <=> H2O + Phosphoenolpyruvate + CO2 (R00345, EC 4.1.1.31). Catalysed by phosphoenolpyruvate carboxylase: EYB58_20550.
7) Oxaloacetate => (S)-Malate. Reaction R00342.
8) (S)-Malate => L-Malyl-CoA. Reaction R01256.
9) L-Malyl-CoA => Glyoxylate. L-Malyl-CoA <=> Acetyl-CoA + Glyoxylate (R00473, EC 4.1.3.24). Catalysed by malyl-CoA/(S)-citramalyl-CoA lyase: EYB58_06030.
10) Glyoxylate => Glycine. Reaction R00588.

## Formaldehyde assimilation, ribulose monophosphate pathway (module M00345, partly present)
1) D-Ribulose 5-phosphate + Formaldehyde => D-arabino-Hex-3-ulose 6-phosphate. Reaction R05338.
2) D-arabino-Hex-3-ulose 6-phosphate => D-Fructose 6-phosphate. Reaction R05339.
3) D-Fructose 6-phosphate => D-Fructose 1,6-bisphosphate. ATP + D-Fructose 6-phosphate <=> ADP + D-Fructose 1,6-bisphosphate (R00756, EC 2.7.1.11). Catalysed by 6-phosphofructokinase 1: EYB58_22425; ATP-dependent phosphofructokinase / diphosphate-dependent phosphofructokinase: EYB58_16650.
4) D-Fructose 1,6-bisphosphate <=> D-Glyceraldehyde 3-phosphate. D-Fructose 1,6-bisphosphate <=> Glycerone phosphate + D-Glyceraldehyde 3-phosphate (R01068, EC 4.1.2.13). Catalysed by fructose-bisphosphate aldolase, class II: fbaA (EYB58_02440), EYB58_09555.

## Further reactions
- CO2 => Formylmethanofuran. Formylmethanofuran + 2 Oxidized ferredoxin + H2O <=> Methanofuran + 2 Reduced ferredoxin + CO2 + 2 H+ (R03015, EC 1.2.7.12). Catalysed by formylmethanofuran dehydrogenase subunit E: EYB58_14665.
- Coenzyme M 7-mercaptoheptanoylthreonine-phosphate heterodisulfide => Coenzyme B + Coenzyme M. Coenzyme B + Coenzyme M + 2 Oxidized ferredoxin <=> Coenzyme M 7-mercaptoheptanoylthreonine-phosphate heterodisulfide + 2 Reduced ferredoxin + 2 H+ (R11931, EC 1.8.7.3). Catalysed by heterodisulfide reductase subunit A2: EYB58_15275, EYB58_21975.
- Coenzyme M 7-mercaptoheptanoylthreonine-phosphate heterodisulfide => Coenzyme B + Coenzyme M. Coenzyme B + Coenzyme M + 2 Coenzyme F420 + 2 Reduced ferredoxin + 2 H+ <=> Coenzyme M 7-mercaptoheptanoylthreonine-phosphate heterodisulfide + 2 Reduced coenzyme F420 + 2 Oxidized ferredoxin (R11928, EC 1.8.98.4). Catalysed by heterodisulfide reductase subunit A2: EYB58_15275, EYB58_21975.
- Coenzyme M 7-mercaptoheptanoylthreonine-phosphate heterodisulfide => Coenzyme B + Coenzyme M. Coenzyme B + Coenzyme M + 2 Reduced ferredoxin + 2 H+ <=> Coenzyme M 7-mercaptoheptanoylthreonine-phosphate heterodisulfide + 2 Oxidized ferredoxin + 2 Hydrogen (R11943, EC 1.8.98.5). Catalysed by heterodisulfide reductase subunit A2: EYB58_15275, EYB58_21975; F420-non-reducing hydrogenase large subunit: EYB58_21990; F420-non-reducing hydrogenase iron-sulfur subunit: EYB58_15280; F420-non-reducing hydrogenase small subunit: EYB58_21985.
- Coenzyme M 7-mercaptoheptanoylthreonine-phosphate heterodisulfide => Coenzyme B + Coenzyme M. Coenzyme B + Coenzyme M + 2 Reduced ferredoxin + 2 CO2 + 2 H+ <=> Coenzyme M 7-mercaptoheptanoylthreonine-phosphate heterodisulfide + 2 Oxidized ferredoxin + 2 Formate (R11944, EC 1.8.98.6). Catalysed by heterodisulfide reductase subunit A2: EYB58_15275, EYB58_21975; F420-non-reducing hydrogenase iron-sulfur subunit: EYB58_15280.
- Acetate <=> Acetyl phosphate. ATP + Acetate <=> ADP + Acetyl phosphate (R00315, EC 2.7.2.1). Catalysed by acetate kinase: EYB58_02150, EYB58_02155, EYB58_02935.
- Acetyl phosphate <=> Acetyl-CoA. Acetyl-CoA + Orthophosphate <=> CoA + Acetyl phosphate (R00230, EC 2.3.1.8). Catalysed by phosphate acetyltransferase: EYB58_05100, EYB58_17675.
- Acetate <=> Acetyl-CoA. ATP + Acetate + CoA <=> AMP + Diphosphate + Acetyl-CoA (R00235, EC 6.2.1.1). Catalysed by acetyl-CoA synthetase: acs (EYB58_02915), EYB58_07700.
- L-Serine => 5,10-Methylenetetrahydromethanopterin. L-Serine + 5,6,7,8-Tetrahydromethanopterin <=> 5,10-Methylenetetrahydromethanopterin + Glycine + H2O (R09099, EC 2.1.2.1). Catalysed by glycine hydroxymethyltransferase: EYB58_13745.
- 2-Phospho-D-glycerate <=> 3-Phospho-D-glycerate (R01518, EC 5.4.2.11, 5.4.2.12). Catalysed by 2,3-bisphosphoglycerate-dependent phosphoglycerate mutase: EYB58_04680; 2,3-bisphosphoglycerate-independent phosphoglycerate mutase: EYB58_20785.
- Formate => CO2. Formate + NAD+ <=> H+ + CO2 + NADH (R00519, EC 1.17.1.9). Catalysed by formate dehydrogenase major subunit: fdnG (EYB58_20165).
- Formylmethanofuran => Formate. Formylmethanofuran + H2O <=> Formate + Methanofuran (R08060, EC 1.2.7.12). Catalysed by formylmethanofuran dehydrogenase subunit E: EYB58_14665.
- Pyruvate => Phosphoenolpyruvate. ATP + Pyruvate + H2O <=> AMP + Phosphoenolpyruvate + Orthophosphate (R00199, EC 2.7.9.2). Catalysed by pyruvate, water dikinase: EYB58_02300, EYB58_03935.
- Methylamine => Formaldehyde. Methylamine + H2O + 2 Amicyanin <=> Formaldehyde + Ammonia + 2 Reduced amicyanin + 2 H+ (R00606, EC 1.4.9.1). Catalysed by quinohemoprotein amine dehydrogenase: peaA (EYB58_07975).

## Modules complete in this genome
- Serine biosynthesis, glycerate-3P => serine (M00020)
